Organism: Schaalia odontolytica. Proteins placed by automatic annotation (unreviewed entries).

Member: tRNA-guanosine(34) preQ1 transglycosylase (EC 2.4.2.29). Genes: tgt (APY09_07460, A0A0V8RQ79), tgt (NCTC9935_01714, A0A2X0U354)
  7-aminomethyl-7-carbaguanine + guanosine(34) in tRNA = 7-aminomethyl-7-carbaguanosine(34) in tRNA + guanine [RHEA:24104]

Pathway: tRNA-queuosine biosynthesis (trna modification) in Schaalia odontolytica.
